Nucleotide Metabolism in Waddlia chondrophila WSU 86 1044
Subsystem of EMBL GEMs Waddlia chondrophila WSU 86 1044, a genome-scale metabolic model of Waddlia chondrophila WSU 86 1044. It holds 3 reactions and 3 genes.
The model file names no subsystems; reactions are grouped by the subsystem or pathway that their identifiers have in BiGG, VMH, KEGG or MetaCyc, so a group may be only a fragment of its pathway.

1. Adenylate kinase (Inorganic triphosphate), EC 2.7.4.3
   AMP + Inorganic triphosphate <=> ADP + Diphosphate  (cytosol)
   Genes: WP_013182319.1

2. CTP synthase  NH3, EC 6.3.4.2
   ATP + Ammonium + UTP => ADP + CTP + 2 H+ + Phosphate  (cytosol)
   Genes: WP_013182178.1

3. 5-Methylcytosine aminohydrolase, EC 3.5.4.1
   H+ + H2O + 5-Methylcytosine <=> Ammonium + Thymine  (cytosol)
   Genes: WP_013181776.1

Genes: WP_013182319.1, WP_013182178.1, WP_013181776.1